Galactose metabolism in Modestobacter caceresii KNN 45 2b
Subsystem of EMBL GEMs Modestobacter caceresii KNN 45 2b, a genome-scale metabolic model of Modestobacter caceresii KNN 45 2b. It holds 3 reactions and 2 genes.
The model file names no subsystems; reactions are grouped by the subsystem or pathway that their identifiers have in BiGG, VMH, KEGG or MetaCyc, so a group may be only a fragment of its pathway.

1. Galactose 1 phosphate uridylyltransferase, EC 2.7.7.64
   Alpha-D-Galactose 1-phosphate + H+ + UTP ⇌ Diphosphate + UDPgalactose  (cytosol)
   Genes: WP_052091607.1

2. Beta-glucuronidase (tryptophanyl)
   H2O + Tryptophanyl-beta-D-glucuronide → D-Glucuronate + H+ + L-Tryptophan  (cytosol)
   Genes: WP_036335497.1

3. Glucuronosyltransferase (tryptophanyl)
   L-Tryptophan + UDP-D-glucuronate ⇌ UDP + Tryptophanyl-beta-D-glucuronide  (cytosol)

Genes: WP_052091607.1, WP_036335497.1